Phenylalanine, tyrosine and tryptophan biosynthesis - Mycolicibacterium frederiksbergense
KEGG pathway mfre00400
Organism: Mycolicibacterium frederiksbergense (Prokaryotes > Bacteria > Actinomycetota > Mycolicibacterium)
Derived from the reference map by orthology, which does not show that the pathway is active here.
Only part of this genome's gene assignments is listed here.
Class: Metabolism > Amino acid metabolism

Reactions
3-Dehydroquinate <=> 3-Dehydroshikimate. 3-Dehydroquinate <=> 3-Dehydroshikimate + H2O (R03084, EC 4.2.1.10). Catalysed by 3-dehydroquinate dehydratase II: aroQ (EXE63_07310).
Shikimate 3-phosphate <=> 5-O-(1-Carboxyvinyl)-3-phosphoshikimate. Phosphoenolpyruvate + Shikimate 3-phosphate <=> Orthophosphate + 5-O-(1-Carboxyvinyl)-3-phosphoshikimate (R03460, EC 2.5.1.19). Catalysed by 3-phosphoshikimate 1-carboxyvinyltransferase: aroA (EXE63_07415).
5-O-(1-Carboxyvinyl)-3-phosphoshikimate => Chorismate. 5-O-(1-Carboxyvinyl)-3-phosphoshikimate <=> Chorismate + Orthophosphate (R01714, EC 4.2.3.5). Catalysed by chorismate synthase: aroC (EXE63_31030).
1-(2-Carboxyphenylamino)-1-deoxy-D-ribulose 5-phosphate <=> Indoleglycerol phosphate. 1-(2-Carboxyphenylamino)-1-deoxy-D-ribulose 5-phosphate <=> Indoleglycerol phosphate + CO2 + H2O (R03508, EC 4.1.1.48). Catalysed by indole-3-glycerol phosphate synthase: trpC (EXE63_30005).
Prephenate => Phenylpyruvate. Prephenate <=> Phenylpyruvate + H2O + CO2 (R01373, EC 4.2.1.51). Catalysed by prephenate dehydratase: pheA (EXE63_16555).
Phenylpyruvate <=> L-Phenylalanine. L-Phenylalanine + 2-Oxoglutarate <=> Phenylpyruvate + L-Glutamate (R00694, EC 2.6.1.9). Catalysed by histidinol-phosphate aminotransferase: EXE63_30070.
3-(4-Hydroxyphenyl)pyruvate <=> L-Tyrosine. L-Tyrosine + 2-Oxoglutarate <=> 3-(4-Hydroxyphenyl)pyruvate + L-Glutamate (R00734, EC 2.6.1.9). Catalysed by histidinol-phosphate aminotransferase: EXE63_30070.
L-Arogenate => L-Phenylalanine. L-Arogenate <=> L-Phenylalanine + H2O + CO2 (R00691, EC 4.2.1.51). Catalysed by prephenate dehydratase: pheA.

Modules complete in this genome
Shikimate pathway, phosphoenolpyruvate + erythrose-4P => chorismate (M00022)
